# Purine metabolism - Syntrophus aciditrophicus
KEGG pathway sat00230
Organism: Syntrophus aciditrophicus (Prokaryotes > Bacteria > Thermodesulfobacteriota > Syntrophus)
Derived from the reference map by orthology, which does not show that the pathway is active here.
Class: Metabolism > Nucleotide metabolism

De novo purine biosynthesis, PRPP + glutamine => IMP (module M00048, partly present):
Step 1: 5-Phospho-alpha-D-ribose 1-diphosphate + L-Glutamine => 5-Phosphoribosylamine. 5-Phosphoribosylamine + Diphosphate + L-Glutamate <=> L-Glutamine + 5-Phospho-alpha-D-ribose 1-diphosphate + H2O (R01072, EC 2.4.2.14). Catalysed by amidophosphoribosyltransferase: SYN_00907, SYN_01624.
Step 2: 5-Phosphoribosylamine => 5'-Phosphoribosylglycinamide. ATP + 5-Phosphoribosylamine + Glycine <=> ADP + Orthophosphate + 5'-Phosphoribosylglycinamide (R04144, EC 6.3.4.13). Catalysed by phosphoribosylamine---glycine ligase: SYN_02439.
Step 3: 5'-Phosphoribosylglycinamide => 5'-Phosphoribosyl-N-formylglycinamide. 10-Formyltetrahydrofolate + 5'-Phosphoribosylglycinamide <=> Tetrahydrofolate + 5'-Phosphoribosyl-N-formylglycinamide (R04325, EC 2.1.2.2). Catalysed by phosphoribosylglycinamide formyltransferase 1: SYN_00888.
Step 4: 5'-Phosphoribosyl-N-formylglycinamide => 2-(Formamido)-N1-(5'-phosphoribosyl)acetamidine. ATP + 5'-Phosphoribosyl-N-formylglycinamide + L-Glutamine + H2O <=> ADP + Orthophosphate + 2-(Formamido)-N1-(5'-phosphoribosyl)acetamidine + L-Glutamate (R04463, EC 6.3.5.3). Catalysed by phosphoribosylformylglycinamidine synthase subunit PurQ / glutaminase: SYN_00522; phosphoribosylformylglycinamidine synthase subunit PurSL: SYN_00521.
Step 5: 2-(Formamido)-N1-(5'-phosphoribosyl)acetamidine => Aminoimidazole ribotide. ATP + 2-(Formamido)-N1-(5'-phosphoribosyl)acetamidine <=> ADP + Orthophosphate + Aminoimidazole ribotide (R04208, EC 6.3.3.1). Catalysed by phosphoribosylformylglycinamidine cyclo-ligase: SYN_00889.
Step 6: Aminoimidazole ribotide => 5-Carboxyamino-1-(5-phospho-D-ribosyl)imidazole. Reaction R07404. No gene is listed for this step.
Step 7: 5-Carboxyamino-1-(5-phospho-D-ribosyl)imidazole <=> 1-(5-Phospho-D-ribosyl)-5-amino-4-imidazolecarboxylate (R07405, EC 5.4.99.18). Catalysed by 5-(carboxyamino)imidazole ribonucleotide mutase: SYN_02442.
Step 8: 1-(5-Phospho-D-ribosyl)-5-amino-4-imidazolecarboxylate <=> 1-(5'-Phosphoribosyl)-5-amino-4-(N-succinocarboxamide)-imidazole. ATP + 1-(5-Phospho-D-ribosyl)-5-amino-4-imidazolecarboxylate + L-Aspartate <=> ADP + Orthophosphate + 1-(5'-Phosphoribosyl)-5-amino-4-(N-succinocarboxamide)-imidazole (R04591, EC 6.3.2.6). Catalysed by phosphoribosylaminoimidazole-succinocarboxamide synthase: SYN_00107, SYN_02710.
Step 9: 1-(5'-Phosphoribosyl)-5-amino-4-(N-succinocarboxamide)-imidazole <=> 1-(5'-Phosphoribosyl)-5-amino-4-imidazolecarboxamide. 1-(5'-Phosphoribosyl)-5-amino-4-(N-succinocarboxamide)-imidazole <=> Fumarate + 1-(5'-Phosphoribosyl)-5-amino-4-imidazolecarboxamide (R04559, EC 4.3.2.2). Catalysed by adenylosuccinate lyase: SYN_00426.
Step 10: 1-(5'-Phosphoribosyl)-5-amino-4-imidazolecarboxamide => 1-(5'-Phosphoribosyl)-5-formamido-4-imidazolecarboxamide. 10-Formyltetrahydrofolate + 1-(5'-Phosphoribosyl)-5-amino-4-imidazolecarboxamide <=> Tetrahydrofolate + 1-(5'-Phosphoribosyl)-5-formamido-4-imidazolecarboxamide (R04560, EC 2.1.2.3). Catalysed by phosphoribosylaminoimidazolecarboxamide formyltransferase / IMP cyclohydrolase: SYN_02440.
Step 11: 1-(5'-Phosphoribosyl)-5-formamido-4-imidazolecarboxamide <=> IMP. IMP + H2O <=> 1-(5'-Phosphoribosyl)-5-formamido-4-imidazolecarboxamide (R01127, EC 3.5.4.10). Catalysed by phosphoribosylaminoimidazolecarboxamide formyltransferase / IMP cyclohydrolase: SYN_02440.

Guanine ribonucleotide biosynthesis, IMP => GDP,GTP (module M00050, partly present):
Step 1: IMP => Xanthosine 5'-phosphate. IMP + NAD+ + H2O <=> Xanthosine 5'-phosphate + NADH + H+ (R01130, EC 1.1.1.205). Catalysed by IMP dehydrogenase: SYN_00897.
Step 2: Xanthosine 5'-phosphate => GMP. ATP + Xanthosine 5'-phosphate + Ammonia <=> AMP + Diphosphate + GMP (R01230, EC 6.3.5.2). Catalysed by GMP synthase (glutamine-hydrolysing): SYN_01626. Alternatively: ATP + Xanthosine 5'-phosphate + L-Glutamine + H2O <=> AMP + Diphosphate + GMP + L-Glutamate (R01231, EC 6.3.5.2). Catalysed by GMP synthase (glutamine-hydrolysing): SYN_01626.
Step 3: GMP <=> GDP. ATP + GMP <=> ADP + GDP (R00332, EC 2.7.4.8). Catalysed by guanylate kinase: SYN_01279.
Step 4: GDP <=> GTP. Reaction R00330. No gene is listed for this step.

Adenine ribonucleotide degradation, AMP => Urate (module M00958, partly present):
Step 1: AMP => IMP. Reaction R00181. No gene is listed for this step.
Step 2: IMP => Inosine. IMP + H2O <=> Inosine + Orthophosphate (R01126, EC 3.1.3.5). Catalysed by 5'/3'-nucleotidase: SYN_01984.
Step 3: From the substrate of step 1: AMP => Adenosine. AMP + H2O <=> Adenosine + Orthophosphate (R00183, EC 3.1.3.5). Catalysed by 5'/3'-nucleotidase: SYN_01984.
Step 4: Adenosine => Inosine. Adenosine + H2O <=> Inosine + Ammonia (R01560, EC 3.5.4.4). Catalysed by purine-nucleoside/S-methyl-5'-thioadenosine phosphorylase / adenosine deaminase: SYN_01799.
Step 5: Inosine <=> Hypoxanthine. Inosine + Orthophosphate <=> Hypoxanthine + alpha-D-Ribose 1-phosphate (R01863, EC 2.4.2.1). Catalysed by purine-nucleoside/S-methyl-5'-thioadenosine phosphorylase / adenosine deaminase: SYN_01799.
Step 6: Hypoxanthine => Xanthine. Reaction R01768 or R01769. No gene is listed for this step.
Step 7: Xanthine => Urate. Reaction R02103 or R02107. No gene is listed for this step.

Adenine ribonucleotide biosynthesis, IMP => ADP,ATP (module M00049, partly present):
Step 1: IMP => N6-(1,2-Dicarboxyethyl)-AMP. GTP + IMP + L-Aspartate <=> GDP + Orthophosphate + N6-(1,2-Dicarboxyethyl)-AMP (R01135, EC 6.3.4.4). Catalysed by adenylosuccinate synthase: SYN_00122.
Step 2: N6-(1,2-Dicarboxyethyl)-AMP => AMP. N6-(1,2-Dicarboxyethyl)-AMP <=> Fumarate + AMP (R01083, EC 4.3.2.2). Catalysed by adenylosuccinate lyase: SYN_00426.
Step 3: AMP <=> ADP. ATP + AMP <=> 2 ADP (R00127, EC 2.7.4.3). Catalysed by adenylate kinase: SYN_02188, SYN_02538.
Step 4: ADP <=> ATP. Reaction R00331. No gene is listed for this step.

Guanine ribonucleotide degradation, GMP => Urate (module M00959, partly present):
Step 1: GMP => Guanosine. GMP + H2O <=> Guanosine + Orthophosphate (R01227, EC 3.1.3.5). Catalysed by 5'/3'-nucleotidase: SYN_01984.
Step 2: Guanosine <=> Guanine. Guanosine + Orthophosphate <=> Guanine + alpha-D-Ribose 1-phosphate (R02147, EC 2.4.2.1). Catalysed by purine-nucleoside/S-methyl-5'-thioadenosine phosphorylase / adenosine deaminase: SYN_01799.
Step 3: Guanine => Xanthine. Reaction R01676. No gene is listed for this step.
Step 4: Xanthine => Urate. Reaction R02103 or R02107. No gene is listed for this step.

Further reactions:
  D-Ribose 5-phosphate => 5-Phospho-alpha-D-ribose 1-diphosphate. ATP + D-Ribose 5-phosphate <=> AMP + 5-Phospho-alpha-D-ribose 1-diphosphate (R01049, EC 2.7.6.1). Catalysed by ribose-phosphate pyrophosphokinase: SYN_02767.
  Adenine => Hypoxanthine. Adenine + H2O <=> Hypoxanthine + Ammonia (R01244, EC 3.5.4.2). Catalysed by adenine deaminase: SYN_02726.
  Hypoxanthine => IMP. IMP + Diphosphate <=> Hypoxanthine + 5-Phospho-alpha-D-ribose 1-diphosphate (R01132, EC 2.4.2.8). Catalysed by hypoxanthine phosphoribosyltransferase: SYN_02450.
  dAMP <=> dADP. ATP + dAMP <=> ADP + dADP (R01547, EC 2.7.4.3). Catalysed by adenylate kinase: SYN_02188, SYN_02538.
  dAMP <=> Deoxyadenosine. dAMP + H2O <=> Deoxyadenosine + Orthophosphate (R02088, EC 3.1.3.5). Catalysed by 5'/3'-nucleotidase: SYN_01984.
  Adenosine <=> Adenine. Adenosine + Orthophosphate <=> Adenine + alpha-D-Ribose 1-phosphate (R01561, EC 2.4.2.1). Catalysed by purine-nucleoside/S-methyl-5'-thioadenosine phosphorylase / adenosine deaminase: SYN_01799.
  Xanthine => Xanthosine 5'-phosphate. Xanthosine 5'-phosphate + Diphosphate <=> Xanthine + 5-Phospho-alpha-D-ribose 1-diphosphate (R02142, EC 2.4.2.8). Catalysed by hypoxanthine phosphoribosyltransferase: SYN_02450.
  Xanthosine 5'-phosphate => Xanthosine. Xanthosine 5'-phosphate + H2O <=> Xanthosine + Orthophosphate (R02719, EC 3.1.3.5). Catalysed by 5'/3'-nucleotidase: SYN_01984.
  Carbamoyl phosphate => HCO3- + Ammonia. ATP + Ammonia + HCO3- <=> ADP + Carbamoyl phosphate + H2O (R00150, EC 2.7.2.2). Catalysed by carbamate kinase: SYN_01213.
  ADP => P1,P4-Bis(5'-adenosyl)tetraphosphate. ADP + ATP <=> Orthophosphate + P1,P4-Bis(5'-adenosyl)tetraphosphate (R00126, EC 2.7.7.53). Catalysed by ATP adenylyltransferase: SYN_02933.
  ADP => dADP. dADP + Thioredoxin disulfide + H2O <=> Thioredoxin + ADP (R02017, EC 1.17.4.1). Catalysed by ribonucleoside-diphosphate reductase alpha chain: SYN_01209, SYN_01226.
  P1,P4-Bis(5'-adenosyl)tetraphosphate => ATP. P1,P4-Bis(5'-adenosyl)tetraphosphate + H2O <=> ATP + AMP (R00184, EC 3.6.1.17). Catalysed by bis(5'-nucleosidyl)-tetraphosphatase: SYN_03150.
  ATP => 3',5'-Cyclic AMP. ATP <=> 3',5'-Cyclic AMP + Diphosphate (R00089, EC 4.6.1.1). Catalysed by adenylate cyclase: SYN_01428, SYN_01481; adenylate cyclase, class 1: SYN_02853.
  ATP => dATP. ATP + Formate <=> dATP + CO2 + H2O (R11634, EC 1.1.98.6). Catalysed by ribonucleoside-triphosphate reductase (formate): SYN_01979, SYN_03522.
  Guanine => GMP. GMP + Diphosphate <=> Guanine + 5-Phospho-alpha-D-ribose 1-diphosphate (R01229, EC 2.4.2.8). Catalysed by hypoxanthine phosphoribosyltransferase: SYN_02450.
  GDP => dGDP. dGDP + Thioredoxin disulfide + H2O <=> GDP + Thioredoxin (R02019, EC 1.17.4.1). Catalysed by ribonucleoside-diphosphate reductase alpha chain: SYN_01209, SYN_01226.
  dGTP => dGMP. dGTP + H2O <=> dGMP + Diphosphate (R01855, EC 3.6.1.-). Catalysed by XTP/dITP diphosphohydrolase: SYN_00901.
  dGMP <=> Deoxyguanosine. dGMP + H2O <=> Deoxyguanosine + Orthophosphate (R01968, EC 3.1.3.5). Catalysed by 5'/3'-nucleotidase: SYN_01984.
  dGMP <=> dGDP. ATP + dGMP <=> ADP + dGDP (R02090, EC 2.7.4.8). Catalysed by guanylate kinase: SYN_01279.
  N6-Succino-2-amino-2'-deoxyadenylate => dZMP. N6-Succino-2-amino-2'-deoxyadenylate <=> dZMP + Fumarate (R12851, EC 4.3.2.2). Catalysed by adenylosuccinate lyase: SYN_00426.
  dZMP => dZDP. dZMP + ATP <=> dZDP + ADP (R12852, EC 2.7.4.8). Catalysed by guanylate kinase: SYN_01279.
  dGTP => Deoxyguanosine. dGTP + H2O <=> Deoxyguanosine + Triphosphate (R01856, EC 3.1.5.1). Catalysed by dGTPase: SYN_01066.
  GTP => Guanosine 3'-diphosphate 5'-triphosphate. ATP + GTP <=> AMP + Guanosine 3'-diphosphate 5'-triphosphate (R00429, EC 2.7.6.5). Catalysed by GTP diphosphokinase / guanosine-3',5'-bis(diphosphate) 3'-diphosphatase: SYN_00904, SYN_01358; GTP pyrophosphokinase: SYN_01575.
  Guanosine 3',5'-bis(diphosphate) <=> GDP. Guanosine 3',5'-bis(diphosphate) + H2O <=> GDP + Diphosphate (R00336, EC 3.1.7.2). Catalysed by GTP diphosphokinase / guanosine-3',5'-bis(diphosphate) 3'-diphosphatase: SYN_00904, SYN_01358.
  GTP => 3',5'-Cyclic GMP. GTP <=> 3',5'-Cyclic GMP + Diphosphate (R00434, EC 4.6.1.1). Catalysed by adenylate cyclase: SYN_01428, SYN_01481; adenylate cyclase, class 1: SYN_02853.
  GTP => P1,P4-Bis(5'-guanosyl) tetraphosphate. P1,P4-Bis(5'-guanosyl) tetraphosphate + H2O <=> GTP + GMP (R01232, EC 3.6.1.17). Catalysed by bis(5'-nucleosidyl)-tetraphosphatase: SYN_03150.
  GTP => dGTP. GTP + Formate <=> dGTP + CO2 + H2O (R11633, EC 1.1.98.6). Catalysed by ribonucleoside-triphosphate reductase (formate): SYN_01979, SYN_03522.
  ITP => IMP. ITP + H2O <=> IMP + Diphosphate (R00720, EC 3.6.1.66). Catalysed by XTP/dITP diphosphohydrolase: SYN_00901.
  ADP-ribose => D-Ribose 5-phosphate. ADP-ribose + H2O <=> AMP + D-Ribose 5-phosphate (R01054, EC 3.6.1.13, 3.6.1.-). Catalysed by ADP-ribose diphosphatase: SYN_00539, SYN_02090.
  alpha-D-Ribose 1-phosphate <=> D-Ribose 5-phosphate (R01057, EC 5.4.2.2). Catalysed by phosphoglucomutase: SYN_01343; phosphomannomutase / phosphoglucomutase: SYN_00938.
  P1,P4-Bis(5'-xanthosyl) tetraphosphate => XTP. P1,P4-Bis(5'-xanthosyl) tetraphosphate + H2O <=> XTP + Xanthosine 5'-phosphate (R02805, EC 3.6.1.17). Catalysed by bis(5'-nucleosidyl)-tetraphosphatase: SYN_03150.
  XTP => Xanthosine 5'-phosphate. XTP + H2O <=> Xanthosine 5'-phosphate + Diphosphate (R02720, EC 3.6.1.66). Catalysed by XTP/dITP diphosphohydrolase: SYN_00901.
  dITP => 2'-Deoxyinosine 5'-phosphate. dITP + H2O <=> 2'-Deoxyinosine 5'-phosphate + Diphosphate (R03531, EC 3.6.1.66). Catalysed by XTP/dITP diphosphohydrolase: SYN_00901.
  2',3'-Cyclic AMP => 3'-AMP. 2',3'-Cyclic AMP + H2O <=> 3'-AMP (R03537, EC 3.1.4.16). Catalysed by 2',3'-cyclic-nucleotide 2'-phosphodiesterase: SYN_02978.
  3'-AMP => Adenosine. 3'-AMP + H2O <=> Adenosine + Orthophosphate (R01562, EC 3.1.3.6). Catalysed by 5'/3'-nucleotidase: SYN_01984.
  2',3'-Cyclic GMP => Guanosine 3'-phosphate. 2',3'-Cyclic GMP + H2O <=> Guanosine 3'-phosphate (R05135, EC 3.1.4.16). Catalysed by 2',3'-cyclic-nucleotide 2'-phosphodiesterase: SYN_02978.
  Guanosine 3'-phosphate => Guanosine. Guanosine 3'-phosphate + H2O <=> Guanosine + Orthophosphate (R02148, EC 3.1.3.6). Catalysed by 5'/3'-nucleotidase: SYN_01984.
  Adenylyl sulfate => P1,P4-Bis(5'-adenosyl)tetraphosphate. Adenylyl sulfate + ATP <=> Sulfate + P1,P4-Bis(5'-adenosyl)tetraphosphate (R01618, EC 2.7.7.53). Catalysed by ATP adenylyltransferase: SYN_02933.

Modules complete in this genome:
  PRPP biosynthesis, ribose-5P => PRPP (M00005)
